Glutathione metabolism in Candidatus Koribacter versatilis Ellin345

Class: Sulfur metabolism. Proteins placed by automatic annotation (unreviewed entries).

Member: gamma-glutamyltransferase (EC 2.3.2.2); glutathione gamma-glutamate hydrolase (EC 3.4.19.13). Genes: Acid345_1464 (Q1IRN4)
  an N-terminal (5-L-glutamyl)-[peptide] + an alpha-amino acid = 5-L-glutamyl amino acid + an N-terminal L-alpha-aminoacyl-[peptide] [RHEA:23904]
  glutathione + H2O = L-cysteinylglycine + L-glutamate [RHEA:28807]
  an S-substituted glutathione + H2O = an S-substituted L-cysteinylglycine + L-glutamate [RHEA:59468]
Member: glutathione gamma-glutamate hydrolase (EC 3.4.19.13); gamma-glutamyltransferase (EC 2.3.2.2). Genes: Acid345_4599 (Q1IHQ1)
  glutathione + H2O = L-cysteinylglycine + L-glutamate [RHEA:28807]
  an N-terminal (5-L-glutamyl)-[peptide] + an alpha-amino acid = 5-L-glutamyl amino acid + an N-terminal L-alpha-aminoacyl-[peptide] [RHEA:23904]
  an S-substituted glutathione + H2O = an S-substituted L-cysteinylglycine + L-glutamate [RHEA:59468]
